# Pyrimidine metabolism - Aquihabitans daechungensis
KEGG pathway adae00240
Organism: Aquihabitans daechungensis (Prokaryotes > Bacteria > Actinomycetota > Aquihabitans)
Derived from the reference map by orthology, which does not show that the pathway is active here.
Only part of this genome's gene assignments is listed here.
Class: Metabolism > Nucleotide metabolism

Pyrimidine ribonucleotide biosynthesis, UMP => UDP/UTP,CDP/CTP (module M00052, partly present):
Step 1: UMP <=> UDP. ATP + UMP <=> ADP + UDP (R00158, EC 2.7.4.22). Catalysed by uridylate kinase: pyrH (ACE2AJ_03395).
Step 2: UDP <=> UTP. ATP + UDP <=> ADP + UTP (R00156, EC 2.7.4.6). Catalysed by nucleoside-diphosphate kinase: ndk (ACE2AJ_18325).
Step 3: UTP => CTP. Reaction R00571 or R00573.
Step 4: CTP <=> CDP. ATP + CDP <=> ADP + CTP (R00570, EC 2.7.4.6). Catalysed by nucleoside-diphosphate kinase: ndk.

Further reactions:
* L-Glutamine => Carbamoyl phosphate. 2 ATP + L-Glutamine + HCO3- + H2O <=> 2 ADP + Orthophosphate + L-Glutamate + Carbamoyl phosphate (R00575, EC 6.3.5.5). Catalysed by carbamoyl-phosphate synthase large subunit: carB (ACE2AJ_02335); carbamoyl-phosphate synthase small subunit: carA (ACE2AJ_02340).
* Orotate + 5-Phospho-alpha-D-ribose 1-diphosphate <=> Orotidine 5'-phosphate. Orotidine 5'-phosphate + Diphosphate <=> Orotate + 5-Phospho-alpha-D-ribose 1-diphosphate (R01870, EC 2.4.2.10). Catalysed by orotate phosphoribosyltransferase: pyrE (ACE2AJ_12585).
* Orotidine 5'-phosphate => UMP. Orotidine 5'-phosphate <=> UMP + CO2 (R00965, EC 4.1.1.23). Catalysed by orotidine-5'-phosphate decarboxylase: pyrF (ACE2AJ_02325).
* dUDP <=> dUTP. ATP + dUDP <=> ADP + dUTP (R02331, EC 2.7.4.6). Catalysed by nucleoside-diphosphate kinase: ndk.
* dTMP => dTDP. ATP + dTMP <=> ADP + dTDP (R02094, EC 2.7.4.9). Catalysed by dTMP kinase: tmk (ACE2AJ_13245).
* dTDP <=> dTTP. ATP + dTDP <=> ADP + dTTP (R02093, EC 2.7.4.6). Catalysed by nucleoside-diphosphate kinase: ndk.
* Uracil => UMP. UMP + Diphosphate <=> Uracil + 5-Phospho-alpha-D-ribose 1-diphosphate (R00966, EC 2.4.2.9). Catalysed by uracil phosphoribosyltransferase: upp (ACE2AJ_15790); pyrimidine operon attenuation protein / uracil phosphoribosyltransferase: pyrR (ACE2AJ_02370).
* Uridine => Uracil. Uridine + H2O <=> Uracil + D-Ribose (R01080, EC 3.2.2.3). Catalysed by inosine/uridine nucleosidase: ACE2AJ_00640.
* dUMP => dUDP. ATP + dUMP <=> ADP + dUDP (R02098, EC 2.7.4.9). Catalysed by dTMP kinase: tmk.
* CMP <=> CDP. ATP + CMP <=> ADP + CDP (R00512, EC 2.7.4.25). Catalysed by CMP/dCMP kinase: cmk (ACE2AJ_01655), cmk (ACE2AJ_02315).
* dCDP <=> dCTP. ATP + dCDP <=> ADP + dCTP (R02326, EC 2.7.4.6). Catalysed by nucleoside-diphosphate kinase: ndk.
* dCMP <=> dCDP. ATP + dCMP <=> ADP + dCDP (R01665, EC 2.7.4.25). Catalysed by CMP/dCMP kinase: cmk.
* 2'-Deoxy-5-hydroxymethylcytidine-5'-diphosphate => 2'-Deoxy-5-hydroxymethylcytidine-5'-triphosphate. 2'-Deoxy-5-hydroxymethylcytidine-5'-diphosphate + ATP <=> 2'-Deoxy-5-hydroxymethylcytidine-5'-triphosphate + ADP (R00139, EC 2.7.4.6). Catalysed by nucleoside-diphosphate kinase: ndk.
* dCTP => dUTP. dCTP + H2O <=> dUTP + Ammonia (R02325, EC 3.5.4.13). Catalysed by dCTP deaminase: dcd (ACE2AJ_12290).
